A KEGG organism pathway
Organism: Panicum virgatum (switchgrass) (Eukaryotes > Plants > Monocots > Grass family)
Projected from a reference pathway through KEGG orthologs, so not all of it need apply to this organism.

Reactions
- Cinnamoyl-CoA => p-Coumaroyl-CoA. Cinnamoyl-CoA + [Reduced NADPH---hemoprotein reductase] + Oxygen <=> p-Coumaroyl-CoA + [Oxidized NADPH---hemoprotein reductase] + H2O (R08815, EC 1.14.14.91). Catalysed by trans-cinnamate 4-monooxygenase: 120655693, 120701233, 120676246, 120708487, 120665912, 120699130.
- p-Coumaroyl-CoA => 4-Coumaroylshikimate. p-Coumaroyl-CoA + Shikimate <=> CoA + 4-Coumaroylshikimate (R02416, EC 2.3.1.133). Catalysed by shikimate O-hydroxycinnamoyltransferase: 120702845, 120657469, 120644831, 120660696, 120706271, 120662511, 120663758, 120679454, 120695161, 120695676, 120695678, 120709645, 120696885, 120711518, 120668417, 120712486.
- 4-Coumaroylshikimate => 5-O-Caffeoylshikimic acid. 4-Coumaroylshikimate + [Reduced NADPH---hemoprotein reductase] + Oxygen <=> 5-O-Caffeoylshikimic acid + [Oxidized NADPH---hemoprotein reductase] + H2O (R06582, EC 1.14.14.96). Catalysed by 5-O-(4-coumaroyl)-D-quinate 3'-monooxygenase: 120673263, 120665065, 120698273.
- 5-O-Caffeoylshikimic acid => Caffeoyl-CoA. 5-O-Caffeoylshikimic acid + CoA <=> Caffeoyl-CoA + Shikimate (R07433, EC 2.3.1.133). Catalysed by shikimate O-hydroxycinnamoyltransferase: 120702845, 120657469, 120644831, 120660696, 120706271, 120662511, 120663758, 120679454, 120695161, 120695676, 120695678, 120709645, 120696885, 120711518, 120668417, 120712486.
- Caffeoyl-CoA => Feruloyl-CoA. S-Adenosyl-L-methionine + Caffeoyl-CoA <=> S-Adenosyl-L-homocysteine + Feruloyl-CoA (R01942, EC 2.1.1.104). Catalysed by caffeoyl-CoA O-methyltransferase: 120702721, 120658894, 120682561, 120669636.
- p-Coumaroyl-CoA => p-Coumaroyl quinic acid. p-Coumaroyl-CoA + Quinate <=> CoA + p-Coumaroyl quinic acid (R07432, EC 2.3.1.133). Catalysed by shikimate O-hydroxycinnamoyltransferase: 120702845, 120657469, 120644831, 120660696, 120706271, 120662511, 120663758, 120679454, 120695161, 120695676, 120695678, 120709645, 120696885, 120711518, 120668417, 120712486.
- p-Coumaroyl quinic acid => Chlorogenate. p-Coumaroyl quinic acid + [Reduced NADPH---hemoprotein reductase] + Oxygen <=> Chlorogenate + [Oxidized NADPH---hemoprotein reductase] + H2O (R04342, EC 1.14.14.96). Catalysed by 5-O-(4-coumaroyl)-D-quinate 3'-monooxygenase: 120673263, 120665065, 120698273.
- Chlorogenate => Caffeoyl-CoA. Caffeoyl-CoA + Quinate <=> CoA + Chlorogenate (R01945, EC 2.3.1.133). Catalysed by shikimate O-hydroxycinnamoyltransferase: 120702845, 120657469, 120644831, 120660696, 120706271, 120662511, 120663758, 120679454, 120695161, 120695676, 120695678, 120709645, 120696885, 120711518, 120668417, 120712486.
- p-Coumaroyl-CoA => Bisdemethoxycurcumin. 2 p-Coumaroyl-CoA + Malonyl-CoA + H2O <=> 3 CoA + Bisdemethoxycurcumin + 2 CO2 (R10233, EC 2.3.1.211). Catalysed by bisdemethoxycurcumin synthase: 120685007, 120656230, 120685923, 120686400, 120686430, 120686727, 120658676, 120658938, 120658940, 120658942, 120659286, 120644542, 120646300, 120646301, 120660974, 120660982, 120660990, 120660997, 120661012, 120661029, 120661045, 120662830, 120664885, 120664897, 120664907, 120695494, 120695495, 120696168, 120696169, 120696170, 120696171, 120696172, 120684423, 120684465.

This pathway is Stilbenoid, diarylheptanoid and gingerol biosynthesis - Panicum virgatum (switchgrass).
KEGG pathway pvir00945
Class: Metabolism > Biosynthesis of other secondary metabolites

Stilbenoids are a group of phenolic compounds, biosynthetically interrelated through their common origin from a C6-C2-C6 intermediate, such as resveratol found in grapes. Stilbenoids can also exist as glycosides (e.g., piceid). Combretastatins are potentially useful stilbenoid natural products with known antitumor activity. Diarylheptanoid is a compound group having phenyl rings at 1,7 positions of n-heptane (C6-C7-C6), such as curcumin found in the ginger family. [6]-Gingerol is a major active component of ginger and has diverse pharmacologic effects.
